acetate conversion to acetyl-CoA

Organism: Oryza barthii
Source: ObarthiiCyc enzyme list, placed on PMN pathways by enzyme name (computationally predicted pathway/genome database)

Identifier: PWY0-1313
Synonyms: acetic acid conversion to acetyl-CoA
Pathway class: Carboxylic Acid Degradation
Evidence in the reference record: experimental

Summary (from the reference record of this pathway):
This pathway is widely spread, and is found in archaea, bacteria and eukarya.

When halophilic archaebacteria grow on glucose they form acetate which is excreted into the medium. This conversion is catalyzed by the enzyme acetate-CoA ligase (ADP-forming) (see acetate formation from acetyl-CoA II). In stationary phase the cells consume the excreted acetate, in a pathway that involves its conversion back to acetyl-CoA. This reverse reaction is not catalyzed by acetate-CoA ligase (ADP-forming), but by acetyl-CoA synthetase (AMP-forming) [PMID 11409546].

In yeasts, respiratory dissimilation of pyruvate is initiated by its conversion into acetyl-CoA, which occurs either a direct reaction catalyzed by the mitochondrial pyruvate dehydrogenase complex, or via an indirect route, involving pyruvate decarboxylase, acetaldehyde dehydrogenase and acetyl-coenzyme A synthetase [PMID 13522696, 8012582].

Acetate plays multiple roles in the metabolism of Escherichia coli K-12. In the absence of other substrates acetate can serve as a total source of carbon and energy. The acs pathway (named after the acs gene, which encodes acetyl-CoA synthetase (AMP-forming) in this organism) is an inducible pathway that plays a major role in the aerobic utilization of acetate. Mutant strains blocked in the acs pathway grow poorly on acetate. Mutants blocked in both pathways are unable to grow on acetate. Because it is a high-affinity system, the acs pathway is the major scavenger of acetate when extracellular concentrations of it are low. It also enables Escherichia coli to utilize propanoate. Reviewed in Clark, D.P. and John E. Cronan. EcoSal module 3.4.4 [ECOSAL].

Steps:
1. coenzyme A + acetate + ATP <=> acetyl-CoA + diphosphate + AMP (EC 6.2.1.1; ACETATE--COA-LIGASE-RXN)
   enzyme: acetyl-CoA synthetase (AMP-forming), encoded by OBART03G14460, OBART03G14470, OBART03G38040, OBART09G08400, OBART09G08410, OBART04G11430, OBART02G18710

Genes (7): OBART03G14460, OBART03G14470, OBART03G38040, OBART09G08400, OBART09G08410, OBART04G11430, OBART02G18710
